L-valine biosynthesis in Roseibium alexandrii DFL-11

Class: Amino-acid biosynthesis. Proteins placed by automatic annotation (unreviewed entries).

Sub-pathway: L-valine from pyruvate
Step 1 of 4: acetolactate synthase (EC 2.2.1.6). Genes: SADFL11_678 (A0A5E8GUH0), SADFL11_3000 (A0A5E8H011)
  2 pyruvate + H(+) = (2S)-2-acetolactate + CO2 [RHEA:25249]
Step 2 of 4: ketol-acid reductoisomerase (NADP(+)) (EC 1.1.1.86); ketol-acid reductoisomerase [NAD(P)(+)] (EC 1.1.1.383). Genes: ilvC (SADFL11_3165, A0A5E8H0F2)
  (2R)-2,3-dihydroxy-3-methylbutanoate + NADP(+) = (2S)-2-acetolactate + NADPH + H(+) [RHEA:22068]
  (2R,3R)-2,3-dihydroxy-3-methylpentanoate + NADP(+) = (S)-2-ethyl-2-hydroxy-3-oxobutanoate + NADPH + H(+) [RHEA:13493]
Step 4 of 4: branched-chain-amino-acid transaminase (EC 2.6.1.42). Genes: ilvE (SADFL11_961, A0A5E8GVT3)
  L-valine + 2-oxoglutarate = 3-methyl-2-oxobutanoate + L-glutamate [RHEA:24813]
  L-leucine + 2-oxoglutarate = 4-methyl-2-oxopentanoate + L-glutamate [RHEA:18321]
  L-isoleucine + 2-oxoglutarate = (S)-3-methyl-2-oxopentanoate + L-glutamate [RHEA:24801]
